L-proline biosynthesis I

Organism: Theobroma cacao
Source: CocoaCyc enzyme list, placed on PMN pathways by enzyme name (computationally predicted pathway/genome database)

Steps:
1. L-glutamate + ATP => γ-L-glutamyl 5-phosphate + ADP (EC 2.7.2.11; GLUTKIN-RXN)
   enzyme: glutamate 5-kinase, encoded by Thecc.10G034600, Thecc.05G032200
2. γ-L-glutamyl 5-phosphate + NADPH + H+ => L-glutamate 5-semialdehyde + phosphate + NADP+ (EC 1.2.1.41; GLUTSEMIALDEHYDROG-RXN)
   enzyme: glutamate-5-semialdehyde dehydrogenase, encoded by Thecc.10G034600, Thecc.05G032200
3. L-glutamate 5-semialdehyde <=> H+ + H2O + (S)-1-pyrroline-5-carboxylate (SPONTPRO-RXN; spontaneous)
4. (S)-1-pyrroline-5-carboxylate + NAD(P)H + 2 H+ => L-proline + NAD(P)+ (EC 1.5.1.2; PYRROLINECARBREDUCT-RXN)
   enzyme: pyrroline-5-carboxylate reductase, encoded by Thecc.05G140900

Genes (3): Thecc.10G034600, Thecc.05G032200, Thecc.05G140900

Identifier: PROSYN-PWY
Pathway class: L-proline Biosynthesis
Linked pathways: L-glutamate -> L-glutamate Biosynthesis
Evidence in the reference record: experimental
